# Chloroalkane and chloroalkene degradation - Brachyspira hampsonii
KEGG pathway bhp00625
Organism: Brachyspira hampsonii (Prokaryotes > Bacteria > Spirochaetota > Brachyspira)
Projected from a reference pathway through KEGG orthologs, so not all of it need apply to this organism.
Class: Metabolism > Xenobiotics biodegradation and metabolism

Reactions
* Chloroacetaldehyde => Chloroacetic acid. Chloroacetaldehyde + NAD+ + H2O <=> Chloroacetic acid + NADH + H+ (R05286, EC 1.2.1.3). Catalysed by aldehyde dehydrogenase (NAD+): BHAMNSH16_00475.
* trans-3-Chloroallyl aldehyde => trans-3-Chloroacrylic acid. trans-3-Chloroallyl aldehyde + H2O <=> trans-3-Chloroacrylic acid + 2 H+ (R05237, EC 1.2.1.3). Catalysed by aldehyde dehydrogenase (NAD+): BHAMNSH16_00475.
* cis-3-Chloroallyl aldehyde => cis-3-Chloroacrylic acid. cis-3-Chloroallyl aldehyde + H2O <=> cis-3-Chloroacrylic acid + 2 H+ (R05238, EC 1.2.1.3). Catalysed by aldehyde dehydrogenase (NAD+): BHAMNSH16_00475.
